Organism: Halorientalis pallida. Proteins placed by automatic annotation (unreviewed entries).

Sub-pathway: L-lysine from L-alpha-aminoadipate (Thermus route)
Step 2 of 5: [amino-group carrier protein]-L-2-aminoadipate 6-kinase (EC 2.7.2.17); [amino-group carrier protein]-L-glutamate 6-kinase (EC 2.7.2.19). Genes: lysZ (EAF64_06480, A0A498L040)
  [amino-group carrier protein]-C-terminal-N-(1,4-dicarboxybutan-1-yl)-L-glutamine + ATP = [amino-group carrier protein]-C-terminal-N-(1-carboxy-5-phosphooxy-5-oxopentan-1-yl)-L-glutamine + ADP [RHEA:41944]
  [amino-group carrier protein]-C-terminal-gamma-(L-glutamyl)-L-glutamate + ATP = [amino-group carrier protein]-C-terminal-gamma-(5-phospho-L-glutamyl)-L-glutamate + ADP [RHEA:52632]
Step 3 of 5: [amino-group carrier protein]-6-phospho-L-2-aminoadipate reductase (EC 1.2.1.103); [amino-group carrier protein]-5-phospho-L-glutamate reductase (EC 1.2.1.106). Genes: lysY (EAF64_06485, A0A498L346)
  [amino-group carrier protein]-C-terminal-N-(1-carboxy-5-oxopentan-1-yl)-L-glutamine + phosphate + NADP(+) = [amino-group carrier protein]-C-terminal-N-(1-carboxy-5-phosphooxy-5-oxopentan-1-yl)-L-glutamine + NADPH + H(+) [RHEA:41948]
  [amino-group carrier protein]-C-terminal-gamma-(L-glutamyl-5-semialdehyde)-L-glutamate + phosphate + NADP(+) = [amino-group carrier protein]-C-terminal-gamma-(5-phospho-L-glutamyl)-L-glutamate + NADPH + H(+) [RHEA:52668]
Step 4 of 5: [amino group carrier protein]-gamma-(L-lysyl)-L-glutamate aminotransferase (EC 2.6.1.118); [amino-group carrier protein]-gamma-(L-ornithyl)-L-glutamate aminotransferase (EC 2.6.1.124). Genes: lysJ (EAF64_06475, A0A498KX57)
  [amino-group carrier protein]-C-terminal-gamma-(L-lysyl)-L-glutamate + 2-oxoglutarate = [amino-group carrier protein]-C-terminal-N-(1-carboxy-5-oxopentan-1-yl)-L-glutamine + L-glutamate [RHEA:41952]
  [amino-group carrier protein]-C-terminal-gamma-(L-ornithyl)-L-glutamate + 2-oxoglutarate = [amino-group carrier protein]-C-terminal-gamma-(L-glutamyl-5-semialdehyde)-L-glutamate + L-glutamate [RHEA:52672]
Step 5 of 5: [amino group carrier protein]-lysine hydrolase (EC 3.5.1.130); [amino group carrier protein]-ornithine hydrolase (EC 3.5.1.132). Genes: lysK (EAF64_06470, A0A498KX41)
  [amino-group carrier protein]-C-terminal-gamma-(L-lysyl)-L-glutamate + H2O = [amino-group carrier protein]-C-terminal-L-glutamate + L-lysine [RHEA:48684]
  [amino-group carrier protein]-C-terminal-gamma-(L-ornithyl)-L-glutamate + H2O = [amino-group carrier protein]-C-terminal-L-glutamate + L-ornithine [RHEA:52676]

Pathway: L-lysine biosynthesis via AAA pathway (amino-acid biosynthesis) in Halorientalis pallida.
